Polypeptide chain elongation in Evtepia gabavorous

Class: Protein biosynthesis. Proteins placed by automatic annotation (unreviewed entries).

Other members. Genes: efp (DV520_08770, A0A3E2B2D1)
